Chorismate biosynthesis in Chryseobacterium piscium

Class: Metabolic intermediate biosynthesis. Proteins placed by automatic annotation (unreviewed entries).

Sub-pathway: chorismate from D-erythrose 4-phosphate and phosphoenolpyruvate
Step 3 of 7: 3-dehydroquinate dehydratase (EC 4.2.1.10). Genes: aroQ (DRF62_11665, A0A3D9BK67)
  3-dehydroquinate = 3-dehydroshikimate + H2O [RHEA:21096]
Step 5 of 7: shikimate kinase (EC 2.7.1.71). Genes: aroK (DRF62_06935, A0A3D9BP97)
  shikimate + ATP = 3-phosphoshikimate + ADP + H(+) [RHEA:13121]
Step 6 of 7: 3-phosphoshikimate 1-carboxyvinyltransferase (EC 2.5.1.19). Genes: DRF62_10185 (A0A3D9BL80)
  3-phosphoshikimate + phosphoenolpyruvate = 5-O-(1-carboxyvinyl)-3-phosphoshikimate + phosphate [RHEA:21256]
Step 7 of 7: chorismate synthase (EC 4.2.3.5). Genes: aroC (DRF62_18385, A0A3D9BB58)
  5-O-(1-carboxyvinyl)-3-phosphoshikimate = chorismate + phosphate [RHEA:21020]
